Nitrate reduction (assimilation) in Paraburkholderia bryophila

Class: Nitrogen metabolism. Proteins placed by automatic annotation (unreviewed entries).

Other members. Genes: GGD40_000633 (A0A7Z0B4Q5)
